Organism: Malus baccata. Proteins placed by automatic annotation (unreviewed entries).

Sub-pathway: L-homoserine from L-aspartate
Step 1 of 3: aspartate kinase (EC 2.7.2.4). Genes: C1H46_038972 (A0A540KMM3), C1H46_036480 (A0A540KUS2), C1H46_035512 (A0A540KXI7)
  L-aspartate + ATP = 4-phospho-L-aspartate + ADP [RHEA:23776]
Step 1 of 3: aspartate kinase (EC 2.7.2.4); homoserine dehydrogenase (EC 1.1.1.3). Genes: C1H46_024719 (A0A540LT98), C1H46_006467 (A0A540NA56)
  L-aspartate + ATP = 4-phospho-L-aspartate + ADP [RHEA:23776]
  L-homoserine + NADP(+) = L-aspartate 4-semialdehyde + NADPH + H(+) [RHEA:15761]
Step 2 of 3: aspartate-semialdehyde dehydrogenase (EC 1.2.1.11). Genes: C1H46_043540 (A0A540K9N1), C1H46_023992 (A0A540LVB8)
  L-aspartate 4-semialdehyde + phosphate + NADP(+) = 4-phospho-L-aspartate + NADPH + H(+) [RHEA:24284]
Step 3 of 3: homoserine dehydrogenase (EC 1.1.1.3). Genes: C1H46_028931 (A0A540LGP9)
  L-homoserine + NADP(+) = L-aspartate 4-semialdehyde + NADPH + H(+) [RHEA:15761]

Sub-pathway: L-methionine from L-homocysteine (MetE route)
Step 1 of 1: 5-methyltetrahydropteroyltriglutamate--homocysteine S-methyltransferase (EC 2.1.1.14). Genes: C1H46_028932 (A0A540LGD1), C1H46_020313 (A0A540M608), C1H46_008298 (A0A540N4X9)
  5-methyltetrahydropteroyltri-L-glutamate + L-homocysteine = tetrahydropteroyltri-L-glutamate + L-methionine [RHEA:21196]

Pathway: L-methionine biosynthesis via de novo pathway (amino-acid biosynthesis) in Malus baccata.
